Clusters of the STRING functional association network
Organism: Cajanus cajan

Mixed, incl. Endoribonuclease YbeY, conserved site, and Transcription activator GLK1/2-like: KK1_014220, KK1_012276, KK1_009100, KK1_004667, KK1_007279
Eukaryotic aspartyl protease, and MYB-CC type transfactor, LHEQLE motif: KK1_036500, KK1_034639, KK1_001331, KK1_001328, KK1_012928
Mixed, incl. SPX domain, and Phosphate ion transport: KK1_041224, KK1_041122, KK1_040963, KK1_040515, KK1_039341, KK1_037730, KK1_036501, KK1_036459, KK1_035843, KK1_035131, KK1_032173, KK1_031005, KK1_029045, KK1_029039, KK1_028981, KK1_029040, KK1_029036, KK1_028736, KK1_028534, KK1_001918, KK1_003799, KK1_023099, KK1_016952, KK1_017524, KK1_018544, KK1_018993, KK1_012285, KK1_024136, KK1_022581, KK1_009960, KK1_006806, KK1_006869, KK1_007366, KK1_020617
Mixed, incl. SPX domain, and MYB-CC type transfactor, LHEQLE motif: KK1_041224, KK1_041122, KK1_040963, KK1_039341, KK1_036501, KK1_036459, KK1_035843, KK1_035131, KK1_032173, KK1_031005, KK1_029045, KK1_029039, KK1_028981, KK1_029040, KK1_029036, KK1_028736, KK1_028534, KK1_001918, KK1_023099, KK1_016952, KK1_017524, KK1_018544, KK1_006806, KK1_006869, KK1_007366, KK1_020617
SPX domain, and MYB-CC type transfactor, LHEQLE motif: KK1_041224, KK1_041122, KK1_036501, KK1_035843, KK1_035131, KK1_031005, KK1_028981, KK1_028534, KK1_001918, KK1_023099, KK1_016952, KK1_017524, KK1_018544, KK1_006806, KK1_006869, KK1_007366
SPX domain, and MYB-CC type transfactor, LHEQLE motif: KK1_041224, KK1_036501, KK1_035843, KK1_035131, KK1_028534, KK1_001918, KK1_023099, KK1_016952, KK1_018544, KK1_006806
SPX domain-containing protein, and MYB-CC type transfactor, LHEQLE motif: KK1_035843, KK1_028534, KK1_001918, KK1_016952, KK1_006806
Mixed, incl. PHO1, SPX domain, and Response to benzoic acid: KK1_041122, KK1_031005, KK1_028981, KK1_017524, KK1_006869, KK1_007366
Inorganic phosphate transmembrane transporter activity, and Sugar (and other) transporter: KK1_029045, KK1_029039, KK1_029040, KK1_029036, KK1_028736, KK1_020617
Mixed, incl. Regulation of signaling receptor activity, and Transcriptional activator Hac1/HY5: KK1_038722, KK1_034041, KK1_024286, KK1_023264, KK1_022594, KK1_010454, KK1_011239
Mixed, incl. Protein EMBRYONIC FLOWER 1, and Chromo domain-containing protein LHP1: KK1_046879, KK1_036927, KK1_031986, KK1_030689, KK1_030685, KK1_030684, KK1_024470, KK1_003849, KK1_011403, KK1_005989, KK1_005990
Protein EMBRYONIC FLOWER 1, and Chromo domain-containing protein LHP1: KK1_046879, KK1_036927, KK1_031986, KK1_024470, KK1_003849, KK1_011403
2OG-Fe(II) oxygenase superfamily: KK1_044608, KK1_043834, KK1_043831, KK1_043830, KK1_043106, KK1_042602, KK1_042441, KK1_042150, KK1_041687, KK1_041281, KK1_041278, KK1_041047, KK1_039125, KK1_039126, KK1_038450, KK1_031925, KK1_030353, KK1_030354, KK1_028525, KK1_028424, KK1_026160, KK1_025552, KK1_001635, KK1_003398, KK1_003397, KK1_003510, KK1_014722, KK1_014724, KK1_015169, KK1_015300, KK1_015467, KK1_015468, KK1_015641, KK1_023469, KK1_019049, KK1_013464, KK1_013465, KK1_024226, KK1_024228, KK1_024224, KK1_009109, KK1_006324, KK1_021337, KK1_046730
2OG-Fe(II) oxygenase superfamily: KK1_044608, KK1_043831, KK1_043830, KK1_043106, KK1_042602, KK1_042441, KK1_042150, KK1_041687, KK1_041281, KK1_041278, KK1_039125, KK1_039126, KK1_038450, KK1_031925, KK1_030353, KK1_030354, KK1_028525, KK1_026160, KK1_025552, KK1_001635, KK1_003398, KK1_003397, KK1_003510, KK1_014724, KK1_015169, KK1_015300, KK1_015467, KK1_015468, KK1_015641, KK1_023469, KK1_019049, KK1_013464, KK1_013465, KK1_024226, KK1_024224, KK1_006324, KK1_021337, KK1_046730
2OG-Fe(II) oxygenase superfamily: KK1_044608, KK1_043831, KK1_043830, KK1_042602, KK1_042441, KK1_042150, KK1_041687, KK1_041281, KK1_039125, KK1_039126, KK1_038450, KK1_031925, KK1_030353, KK1_030354, KK1_025552, KK1_001635, KK1_003398, KK1_003397, KK1_003510, KK1_015169, KK1_015300, KK1_015467, KK1_015468, KK1_015641, KK1_023469, KK1_019049, KK1_013464, KK1_013465, KK1_024226, KK1_006324, KK1_046730
2OG-Fe(II) oxygenase superfamily: KK1_044608, KK1_043831, KK1_042602, KK1_041687, KK1_039125, KK1_039126, KK1_030353, KK1_025552, KK1_003398, KK1_003510, KK1_015169, KK1_015467, KK1_015468, KK1_019049, KK1_013464, KK1_013465, KK1_006324, KK1_046730
2OG-Fe(II) oxygenase superfamily: KK1_044608, KK1_043831, KK1_042602, KK1_041687, KK1_039125, KK1_039126, KK1_003398, KK1_015169, KK1_013464, KK1_006324, KK1_046730
2OG-Fe(II) oxygenase superfamily: KK1_043831, KK1_042602, KK1_039125, KK1_003398, KK1_006324
Mixed, incl. Fruit ripening, and C-19 gibberellin 2-beta-dioxygenase activity: KK1_030353, KK1_025552, KK1_003510, KK1_015467, KK1_015468, KK1_019049, KK1_013465
Regulation of isopentenyl diphosphate biosynthetic process, methylerythritol 4-phosphate pathway, and MreB/Mbl protein: KK1_027478, KK1_000090, KK1_000916, KK1_024122, KK1_021753
Mixed, incl. Gibberellin 20-oxidase activity, and Response to iron ion: KK1_043830, KK1_042150, KK1_041281, KK1_031925, KK1_030354, KK1_015300, KK1_024226
Diterpenoid biosynthesis: KK1_045374, KK1_044885, KK1_044607, KK1_042876, KK1_040928, KK1_040603, KK1_039122, KK1_037996, KK1_036983, KK1_036637, KK1_034171, KK1_034152, KK1_033965, KK1_033320, KK1_031547, KK1_031253, KK1_031255, KK1_027793, KK1_026525, KK1_026129, KK1_026132, KK1_000158, KK1_001892, KK1_002385, KK1_013740, KK1_017071, KK1_013368, KK1_021982, KK1_007204, KK1_007637, KK1_007784, KK1_021207
Diterpenoid biosynthesis: KK1_045374, KK1_044885, KK1_044607, KK1_042876, KK1_040603, KK1_039122, KK1_036983, KK1_036637, KK1_034171, KK1_034152, KK1_033965, KK1_031547, KK1_031253, KK1_031255, KK1_027793, KK1_026525, KK1_026129, KK1_026132, KK1_000158, KK1_001892, KK1_002385, KK1_013740, KK1_007637, KK1_007784, KK1_021207
Diterpenoid biosynthesis: KK1_044885, KK1_040603, KK1_039122, KK1_036637, KK1_034171, KK1_031547, KK1_031253, KK1_031255, KK1_026525, KK1_000158, KK1_001892, KK1_002385, KK1_013740, KK1_007784
Diterpenoid biosynthesis: KK1_044885, KK1_039122, KK1_026525, KK1_000158, KK1_002385, KK1_007784
Ent-kaurenoate oxidase activity, and Ent-kaurene oxidase activity: KK1_042876, KK1_027793, KK1_026129, KK1_026132, KK1_007637, KK1_021207
Cellular response to potassium ion starvation, and Potassium transporter: KK1_036875, KK1_030446, KK1_030447, KK1_022965, KK1_023570
Ferric-chelate reductase (NADH) activity, and Phenol-containing compound catabolic process: KK1_042782, KK1_039897, KK1_012581, KK1_007456, KK1_021382
Response to iron ion, and Domain of unknown function DUF1664: KK1_042154, KK1_036776, KK1_027278, KK1_026673, KK1_007278
Mixed, incl. Short chain dehydrogenase, and Serine aminopeptidase, S33: KK1_034643, KK1_016184, KK1_019543, KK1_019544, KK1_004949
Mixed, incl. Gibberellin regulated protein, and Sugar transport protein STP/Polyol transporter PLT, plant: KK1_043892, KK1_043724, KK1_041752, KK1_039039, KK1_034175, KK1_030352, KK1_029738, KK1_025144, KK1_000159, KK1_000160, KK1_015762, KK1_011979, KK1_013680, KK1_022336, KK1_009691, KK1_005635, KK1_007437, KK1_007657, KK1_007738, KK1_019875
Mixed, incl. Gibberellin regulated protein, and Regulation of growth rate: KK1_043724, KK1_041752, KK1_030352, KK1_029738, KK1_025144, KK1_000159, KK1_000160, KK1_015762, KK1_011979, KK1_022336, KK1_009691, KK1_007657, KK1_007738, KK1_019875
Mixed, incl. Sugar transport protein STP/Polyol transporter PLT, plant, and Glycosyl compound biosynthetic process: KK1_030352, KK1_025144, KK1_000160, KK1_007657, KK1_007738, KK1_019875
Mixed, incl. Gibberellin regulated protein, and Response to fructose: KK1_043724, KK1_041752, KK1_000159, KK1_015762, KK1_022336, KK1_009691
Mixed, incl. Alkaline and neutral invertase, and Sugar transport protein STP/MST-like, plant: KK1_043892, KK1_039039, KK1_013680, KK1_005635, KK1_007437
Mixed, incl. ABC-transporter extension domain, and Phosphate permease: KK1_034266, KK1_029035, KK1_028441, KK1_028422, KK1_028423, KK1_026303, KK1_011931, KK1_012224, KK1_008206, KK1_021457
Mixed, incl. ABC-transporter extension domain, and Phosphate permease: KK1_034266, KK1_028422, KK1_028423, KK1_026303, KK1_012224
Mixed, incl. MreB/Mbl protein, and DnaJ C terminal domain: KK1_037979, KK1_004427, KK1_014262, KK1_012247, KK1_021817, KK1_008618
Mixed, incl. Mechanosensitive ion channel, and Phytoalexin biosynthetic process: KK1_048764, KK1_046094, KK1_041052, KK1_041054, KK1_040332, KK1_040329, KK1_037683, KK1_037161, KK1_036619, KK1_035285, KK1_035050, KK1_033487, KK1_033482, KK1_032818, KK1_031273, KK1_029999, KK1_027457, KK1_027461, KK1_027071, KK1_025733, KK1_000456, KK1_002449, KK1_003160, KK1_023689, KK1_015950, KK1_017167, KK1_017165, KK1_018864, KK1_019054, KK1_013666, KK1_021623, KK1_021737, KK1_021852, KK1_008396, KK1_008397, KK1_009271, KK1_009633, KK1_010396, KK1_007432, KK1_008012, KK1_008198, KK1_020410, KK1_046728
Mostly uncharacterized, incl. Short-chain carboxylesterase activity, and C2H2-type zinc-finger protein AZF1/2/3-like: KK1_041054, KK1_040329, KK1_037161, KK1_035050, KK1_033487, KK1_033482, KK1_031273, KK1_029999, KK1_027457, KK1_027461, KK1_025733, KK1_003160, KK1_023689, KK1_017167, KK1_017165, KK1_019054, KK1_013666, KK1_021737, KK1_021852, KK1_009633, KK1_010396, KK1_007432, KK1_008012, KK1_008198, KK1_020410, KK1_046728
